Cyanoamino acid metabolism - Bifidobacterium thermophilum
KEGG pathway btp00460
Organism: Bifidobacterium thermophilum (Prokaryotes > Bacteria > Actinomycetota > Bifidobacterium)
The steps and any description are KEGG's general ones. This genome's genes are matched to them by orthology.
Class: Metabolism > Metabolism of other amino acids

## Reactions
- L-Asparagine => L-Aspartate. L-Asparagine + H2O <=> L-Aspartate + Ammonia (R00485, EC 3.5.1.1). Catalysed by L-asparaginase: D805_1568.
- Dhurrin => (S)-4-Hydroxymandelonitrile. Dhurrin + H2O <=> (S)-4-Hydroxymandelonitrile + beta-D-Glucose (R10035, EC 3.2.1.21). Catalysed by beta-glucosidase: D805_0495.
- Prunasin => Mandelonitrile. Prunasin + H2O <=> Mandelonitrile + D-Glucose (R02558, EC 3.2.1.21). Catalysed by beta-glucosidase: D805_0495.
- Amygdalin => Prunasin. Prunasin + D-Glucose <=> Amygdalin + H2O (R02985, EC 3.2.1.21). Catalysed by beta-glucosidase: D805_0495.
- Lotaustralin => (2R)-2-Hydroxy-2-methylbutanenitrile. Lotaustralin + H2O <=> (2R)-2-Hydroxy-2-methylbutanenitrile + beta-D-Glucose (R10039, EC 3.2.1.21). Catalysed by beta-glucosidase: D805_0495.
- Linamarin => Acetone cyanohydrin. Linamarin + H2O <=> Acetone cyanohydrin + beta-D-Glucose (R10040, EC 3.2.1.21). Catalysed by beta-glucosidase: D805_0495.
